L-serine biosynthesis in Zobellella denitrificans

Class: Amino-acid biosynthesis. Proteins placed by automatic annotation (unreviewed entries).

Sub-pathway: L-serine from 3-phospho-D-glycerate
Step 1 of 3: phosphoglycerate dehydrogenase (EC 1.1.1.95); 2-oxoglutarate reductase (EC 1.1.1.399). Genes: AN401_06460 (A0A231N3Q3)
  (2R)-3-phosphoglycerate + NAD(+) = 3-phosphooxypyruvate + NADH + H(+) [RHEA:12641]
  (R)-2-hydroxyglutarate + NAD(+) = 2-oxoglutarate + NADH + H(+) [RHEA:49612]
Step 2 of 3: phosphoserine transaminase (EC 2.6.1.52). Genes: serC (AN401_11920, A0A231N1L7)
  O-phospho-L-serine + 2-oxoglutarate = 3-phosphooxypyruvate + L-glutamate [RHEA:14329]
  4-(phosphooxy)-L-threonine + 2-oxoglutarate = (R)-3-hydroxy-2-oxo-4-phosphooxybutanoate + L-glutamate [RHEA:16573]
Step 3 of 3: phosphoserine phosphatase (EC 3.1.3.3). Genes: AN401_03250 (A0A231N0G9)
  O-phospho-D-serine + H2O = D-serine + phosphate [RHEA:24873]
  O-phospho-L-serine + H2O = L-serine + phosphate [RHEA:21208]
